Glycolysis in Lactovum miscens

Class: Carbohydrate degradation. Proteins placed by automatic annotation (unreviewed entries).

Sub-pathway: D-glyceraldehyde 3-phosphate and glycerone phosphate from D-glucose
Step 2 of 4: glucose-6-phosphate isomerase (EC 5.3.1.9). Genes: pgi (HNQ37_001670, A0A841C8X5)
  alpha-D-glucose 6-phosphate = beta-D-fructose 6-phosphate [RHEA:11816]
Step 3 of 4: 6-phosphofructokinase (EC 2.7.1.11). Genes: pfkA (HNQ37_000732, A0A841C4X7)
  beta-D-fructose 6-phosphate + ATP = beta-D-fructose 1,6-bisphosphate + ADP + H(+) [RHEA:16109]

Sub-pathway: D-glyceraldehyde 3-phosphate from glycerone phosphate
Step 1 of 1: triose-phosphate isomerase (EC 5.3.1.1). Genes: tpiA (HNQ37_000422, A0A841C8J7)
  D-glyceraldehyde 3-phosphate = dihydroxyacetone phosphate [RHEA:18585]

Sub-pathway: pyruvate from D-glyceraldehyde 3-phosphate
Step 2 of 5: phosphoglycerate kinase (EC 2.7.2.3). Genes: pgk (HNQ37_000716, A0A841C8X4)
  (2R)-3-phosphoglycerate + ATP = (2R)-3-phospho-glyceroyl phosphate + ADP [RHEA:14801]
Step 3 of 5: phosphoglycerate mutase (2,3-diphosphoglycerate-dependent) (EC 5.4.2.11); phosphoglycerate mutase (2,3-diphosphoglycerate-independent) (EC 5.4.2.12). Genes: gpmA (HNQ37_000103, A0A841C499)
  (2R)-2-phosphoglycerate = (2R)-3-phosphoglycerate [RHEA:15901]
Step 4 of 5: phosphopyruvate hydratase (EC 4.2.1.11). Genes: eno (HNQ37_000748, A0A841C904), eno (HNQ37_001585, A0A841CAU5)
  (2R)-2-phosphoglycerate = phosphoenolpyruvate + H2O [RHEA:10164]
Step 5 of 5: pyruvate kinase (EC 2.7.1.40). Genes: HNQ37_000733 (A0A841C688)
  pyruvate + ATP = phosphoenolpyruvate + ADP + H(+) [RHEA:18157]

Not placed at a step:
Other members. Genes: HNQ37_000147 (A0A841C7A9)
